D-Amino acid metabolism - Fidelibacter multiformis
KEGG pathway fml00470
Organism: Fidelibacter multiformis (Prokaryotes > Bacteria > Fidelibacterota > Fidelibacter)
Genes are placed on KEGG's reference pathway by orthology. The organism may not use every step.
Only part of this genome's gene assignments is listed here.
Class: Metabolism > Metabolism of other amino acids

[Reactions]
L-Alanine <=> D-Alanine (R00401, EC 5.1.1.1). Catalysed by alanine racemase: FMIA91_07840.
D-Alanine => D-Alanyl-D-alanine. ATP + 2 D-Alanine <=> ADP + Orthophosphate + D-Alanyl-D-alanine (R01150, EC 6.3.2.4). Catalysed by D-alanine-D-alanine ligase: FMIA91_04570.
D-Glutamate => UDP-N-acetylmuramoyl-L-alanyl-D-glutamate. ATP + UDP-N-acetylmuramoyl-L-alanine + D-Glutamate <=> ADP + Orthophosphate + UDP-N-acetylmuramoyl-L-alanyl-D-glutamate (R02783, EC 6.3.2.9). Catalysed by UDP-N-acetylmuramoylalanine--D-glutamate ligase: murD (FMIA91_05940).
L-Glutamate <=> D-Glutamate (R00260, EC 5.1.1.3). Catalysed by glutamate racemase: murI (FMIA91_00290).
LL-2,6-Diaminoheptanedioate <=> meso-2,6-Diaminoheptanedioate (R02735, EC 5.1.1.7). Catalysed by diaminopimelate epimerase: dapF (FMIA91_22270).
